Organism: Oryza sativa Japonica Group
Source: MapMan bin assignment (MapMan store resource 541)

Substate (1):
- LOC4329720 (coleoptile phototropism protein 1-like)

Substate (2):
- LOC4328938 (BTB/POZ domain-containing protein POB1)
- LOC4341137 (BTB/POZ domain-containing protein POB1)

Substate (1):
- LOC4324017 (BTB/POZ domain-containing protein FBL11)

Substate (4):
LOC107276987 LOC4324958 LOC4324985 LOC4336193

Substate (1):
- LOC9271000 (BTB/POZ domain-containing protein At3g19850)

Subgroup 8 (4):
- LOC4334388 (BTB/POZ and MATH domain-containing protein 5)
- LOC4342170 (BTB/POZ and MATH domain-containing protein 3)
- LOC4344139 (BTB/POZ and MATH domain-containing protein 1)
- LOC4342491 (BTB/POZ and MATH domain-containing protein 4)

Subgroup 9 (5):
- LOC4342863 (BTB/POZ domain-containing protein At4g08455)
- LOC4344432 (BTB/POZ domain-containing protein At1g21780)
- LOC4345923 (BTB/POZ domain-containing protein At1g55760)
- LOC4349583 (BTB/POZ domain-containing protein At3g56230)
- LOC4351297 (BTB/POZ domain-containing protein At1g01640)

Subgroup 10 (5):
LOC4331993, LOC4347086, LOC4333431, LOC4352652, LOC4340329

Subgroup 11 (1):
- LOC4331999 (BTB/POZ domain-containing protein SR1IP1)

MapMan bin: Protein homeostasis > ubiquitin-proteasome system > ubiquitin-fold protein conjugation > Cullin-based ubiquitylation complexes > CUL3-BTB E3 ubiquitin ligase complexes > BTB/POZ substrate adaptor activities
Identifier: 19.2.2.8.2.2
Parent bin: Protein homeostasis > ubiquitin-proteasome system > ubiquitin-fold protein conjugation > Cullin-based ubiquitylation complexes > CUL3-BTB E3 ubiquitin ligase complexes
Child terms with annotated genes: Protein homeostasis > ubiquitin-proteasome system > ubiquitin-fold protein conjugation > Cullin-based ubiquitylation complexes > CUL3-BTB E3 ubiquitin ligase complexes > BTB/POZ substrate adaptor activities > substate adaptor (NPH3) (1); Protein homeostasis > ubiquitin-proteasome system > ubiquitin-fold protein conjugation > Cullin-based ubiquitylation complexes > CUL3-BTB E3 ubiquitin ligase complexes > BTB/POZ substrate adaptor activities > substate adaptor (LRB) (2); Protein homeostasis > ubiquitin-proteasome system > ubiquitin-fold protein conjugation > Cullin-based ubiquitylation complexes > CUL3-BTB E3 ubiquitin ligase complexes > BTB/POZ substrate adaptor activities > substate adaptor (FBL) (1); Protein homeostasis > ubiquitin-proteasome system > ubiquitin-fold protein conjugation > Cullin-based ubiquitylation complexes > CUL3-BTB E3 ubiquitin ligase complexes > BTB/POZ substrate adaptor activities > substate adaptor (BT) (4); Protein homeostasis > ubiquitin-proteasome system > ubiquitin-fold protein conjugation > Cullin-based ubiquitylation complexes > CUL3-BTB E3 ubiquitin ligase complexes > BTB/POZ substrate adaptor activities > substate adaptor (BPH1) (1); Protein homeostasis > ubiquitin-proteasome system > ubiquitin-fold protein conjugation > Cullin-based ubiquitylation complexes > CUL3-BTB E3 ubiquitin ligase complexes > BTB/POZ substrate adaptor activities > substrate adaptor (BPM) (4); Protein homeostasis > ubiquitin-proteasome system > ubiquitin-fold protein conjugation > Cullin-based ubiquitylation complexes > CUL3-BTB E3 ubiquitin ligase complexes > BTB/POZ substrate adaptor activities > substrate adaptor (AHT) (5); Protein homeostasis > ubiquitin-proteasome system > ubiquitin-fold protein conjugation > Cullin-based ubiquitylation complexes > CUL3-BTB E3 ubiquitin ligase complexes > BTB/POZ substrate adaptor activities > substrate adaptor (NPY) (5); Protein homeostasis > ubiquitin-proteasome system > ubiquitin-fold protein conjugation > Cullin-based ubiquitylation complexes > CUL3-BTB E3 ubiquitin ligase complexes > BTB/POZ substrate adaptor activities > substrate adaptor (NCL/NCH) (1)
